MapMan bin: Lipid metabolism > lipid degradation > phospholipase activities > phospholipase A2 activities > phospholipase A2 (pPLA2-III)
Species: Malus domestica
Database: MapMan bin assignment (PLAZA 5.0)
Identifier: 5.7.2.2.4
Parent bin: Lipid metabolism > lipid degradation > phospholipase activities > phospholipase A2 activities

Genes assigned to this bin (5):
- MD11G1284700
- MD07G1175100
- MD05G1261500
- MD03G1264100
- MD01G1108800
